Organism: Davidia involucrata
Source: MapMan bin assignment (PLAZA 5.0)

Subgroup 1 (28):
Dinv02069 Dinv10059 Dinv11737 Dinv14292 Dinv14585 Dinv23375 Dinv23464 Dinv24417 Dinv27893 Dinv27909 Dinv27985 Dinv30450 Dinv30862 Dinv31317 Dinv32733 Dinv33596 Dinv36320 Dinv36430 Dinv36764 Dinv37007 Dinv37991 Dinv38288 Dinv40051 Dinv42007 Dinv42316
Dinv43658 Dinv44109 Dinv44322

Subgroup 2 (7):
Dinv16008 Dinv20348 Dinv24143 Dinv42599 Dinv42600 Dinv44870 Dinv44872

Subgroup 3 (2):
Dinv21694, Dinv28868

MapMan bin: RNA biosynthesis > transcriptional regulation > C2C2 transcription factor superfamily > GATA trancription factor families
Identifier: 15.5.1.3
Parent bin: RNA biosynthesis > transcriptional regulation > C2C2 transcription factor superfamily
Child terms with annotated genes: RNA biosynthesis > transcriptional regulation > C2C2 transcription factor superfamily > GATA trancription factor families > transcription factor (A/B-GATA) (28); RNA biosynthesis > transcriptional regulation > C2C2 transcription factor superfamily > GATA trancription factor families > transcription factor (C-GATA) (7); RNA biosynthesis > transcriptional regulation > C2C2 transcription factor superfamily > GATA trancription factor families > transcription factor (D-GATA) (2)
